MapMan bin: Vesicle trafficking > endocytic trafficking > Retromer-mediated protein recycling > BLOC-1 regulatory complex > component BLOS1
Species: Davidia involucrata
Database: MapMan bin assignment (PLAZA 5.0)
Identifier: 22.4.2.4.1
Parent bin: Vesicle trafficking > endocytic trafficking > Retromer-mediated protein recycling > BLOC-1 regulatory complex

Genes assigned to this bin (2):
- Dinv12257
- Dinv28710
